# DNA > synthesis/chromatin structure > retrotransposon/transposase > hat-like transposase

Organism: Eucalyptus grandis
Source: MapMan bin assignment (MapMan 3, Phytozome 201)

Genes assigned to this bin (10):
EUGRSUZ_B02668, EUGRSUZ_C01493, EUGRSUZ_C01635, EUGRSUZ_G01733, EUGRSUZ_H01031, EUGRSUZ_K00995, LOC104425028, LOC104436823, LOC104444289, XM_030635958.1

Identifier: 28.1.1.4
Parent bin: DNA > synthesis/chromatin structure > retrotransposon/transposase
